# One carbon pool by folate - Candidatus Beckwithbacteria bacterium GW2011_GWC1_49_16
KEGG pathway mib00670
Organism: Candidatus Beckwithbacteria bacterium GW2011_GWC1_49_16 (Prokaryotes > Bacteria > Bacteria incertae sedis > Bacteria candidate phyla)
Derived from the reference map by orthology, which does not show that the pathway is active here.
Class: Metabolism > Metabolism of cofactors and vitamins

## C1-unit interconversion, prokaryotes (module M00140, partly present)
1. Tetrahydrofolate <=> 5,10-Methylenetetrahydrofolate. 5,10-Methylenetetrahydrofolate + Glycine + H2O <=> Tetrahydrofolate + L-Serine (R00945, EC 2.1.2.1). Catalysed by glycine hydroxymethyltransferase: UY43_C0001G0350.
2. 5,10-Methylenetetrahydrofolate <=> 5,10-Methenyltetrahydrofolate. 5,10-Methylenetetrahydrofolate + NADP+ <=> 5,10-Methenyltetrahydrofolate + NADPH (R01220, EC 1.5.1.5). Catalysed by methylenetetrahydrofolate dehydrogenase (NADP+) / methenyltetrahydrofolate cyclohydrolase: UY43_C0001G0351.
3. 5,10-Methenyltetrahydrofolate <=> 10-Formyltetrahydrofolate. 5,10-Methenyltetrahydrofolate + H2O <=> 10-Formyltetrahydrofolate + H+ (R01655, EC 3.5.4.9). Catalysed by methylenetetrahydrofolate dehydrogenase (NADP+) / methenyltetrahydrofolate cyclohydrolase: UY43_C0001G0351.
4. 10-Formyltetrahydrofolate <=> Tetrahydrofolate. Reaction R00943. No gene is listed for this step.

## Further reactions
5,10-Methylenetetrahydrofolate <=> Dihydrofolate. dUMP + 5,10-Methylenetetrahydrofolate <=> Dihydrofolate + dTMP (R02101, EC 2.1.1.45). Catalysed by thymidylate synthase: thyA (UY43_C0001G0484).
Dihydrofolate <=> Tetrahydrofolate. Tetrahydrofolate + NAD+ <=> Dihydrofolate + NADH + H+ (R00936, EC 1.5.1.3). Catalysed by dihydrofolate reductase: UY43_C0001G0483.
Dihydrofolate <=> Tetrahydrofolate. Tetrahydrofolate + NADP+ <=> Dihydrofolate + NADPH + H+ (R00939, EC 1.5.1.3). Catalysed by dihydrofolate reductase: UY43_C0001G0483.
10-Formyltetrahydrofolate => Tetrahydrofolate. L-Methionyl-tRNA + 10-Formyltetrahydrofolate <=> Tetrahydrofolate + N-Formylmethionyl-tRNA (R03940, EC 2.1.2.9). Catalysed by methionyl-tRNA formyltransferase: UY43_C0001G0319.
Folate => Tetrahydrofolate. Tetrahydrofolate + 2 NAD+ <=> Folate + 2 NADH + 2 H+ (R00937, EC 1.5.1.3). Catalysed by dihydrofolate reductase: UY43_C0001G0483.
Folate => Tetrahydrofolate. Tetrahydrofolate + 2 NADP+ <=> Folate + 2 NADPH + 2 H+ (R00940, EC 1.5.1.3). Catalysed by dihydrofolate reductase: UY43_C0001G0483.
Folate <=> Dihydrofolate. Dihydrofolate + NAD+ <=> Folate + NADH + H+ (R02235, EC 1.5.1.3). Catalysed by dihydrofolate reductase: UY43_C0001G0483.
Folate <=> Dihydrofolate. Dihydrofolate + NADP+ <=> Folate + NADPH + H+ (R02236, EC 1.5.1.3). Catalysed by dihydrofolate reductase: UY43_C0001G0483.
